Pathway: DNA replication - Legionella spiritensis
KEGG pathway lss03030
Organism: Legionella spiritensis (Prokaryotes > Bacteria > other Gammaproteobacteria > Legionella)
Derived from the reference map by orthology, which does not show that the pathway is active here.
Class: Genetic Information Processing > Replication and repair

A complex network of interacting proteins and enzymes is required for DNA replication. Generally, DNA replication follows a multistep enzymatic pathway. At the DNA replication fork, a DNA helicase (DnaB or MCM complex) precedes the DNA synthetic machinery and unwinds the duplex parental DNA in cooperation with the SSB or RPA. On the leading strand, replication occurs continuously in a 5 to 3 direction, whereas on the lagging strand, DNA replication occurs discontinuously by synthesis and joining of short Okazaki fragments. In prokaryotes, the leading strand replication apparatus consists of a DNA polymerase (pol III core), a sliding clamp (beta), and a clamp loader (gamma delta complex). The DNA primase (DnaG) is needed to form RNA primers. Normally, during replication of the lagging-strand DNA template, an RNA primer is removed either by an RNase H or by the 5 to 3 exonuclease activity of DNA pol I, and the DNA ligase joins the Okazaki fragments. In eukaryotes, three DNA polymerases (alpha, delta, and epsilon) have been identified. DNA primase forms a permanent complex with DNA polymerase alpha. PCNA and RFC function as a clamp and a clamp loader. FEN 1 and RNase H1 remove the RNA from the Okazaki fragments and DNA ligase I joins the DNA.

Genes:
  dnaQ (NCTC12082_00513): DNA polymerase III subunit epsilon [K02342; EC 2.7.7.7]
  dnaE (NCTC12082_00290): DNA polymerase III, alpha chain [K02337; EC 2.7.7.7]
  dnaX (NCTC12082_02462): DNA polymerase III, gamma and tau subunits [K02343; EC 2.7.7.7]
  holB (NCTC12082_00478): DNA polymerase III, delta prime subunit [K02341; EC 2.7.7.7]
  holA (NCTC12082_00572): DNA polymerase III subunit delta [K02340; EC 2.7.7.7]
  holC (NCTC12082_01167): DNA polymerase III subunit chi [K02339; EC 2.7.7.7]
  dnaN (NCTC12082_02031): DNA polymerase III subunit beta [K02338; EC 2.7.7.7]
  dnaB (NCTC12082_00050): Replicative DNA helicase [K02314; EC 5.6.2.3]
  dnaG (NCTC12082_02630): DNA primase DnaG [K02316; EC 2.7.7.101]
  ssb_1 (NCTC12082_01714): single-strand DNA-binding protein [K03111]
  ssb_2 (NCTC12082_02400): Single-strand binding protein (SSB) (Helix-destabilizing protein) [K03111]
  ssb_3 (NCTC12082_03012): ssDNA-binding protein [K03111]
  rnhA (NCTC12082_00512): ribonuclease HI [K03469; EC 3.1.26.4]
  rnhB (NCTC12082_00502): ribonuclease HII [K03470; EC 3.1.26.4]
  polA (NCTC12082_02150): DNA polymerase I [K02335; EC 2.7.7.7]
  ligA (NCTC12082_00285): DNA ligase [K01972; EC 6.5.1.2]
